Phytoene biosynthesis in Actinoplanes digitatis

Class: Carotenoid biosynthesis. Proteins placed by automatic annotation (unreviewed entries).

Other members. Genes: BJ971_007657 (A0A7W7I6A3)
